# Glycine, serine and threonine metabolism - Streptomyces gilvosporeus
KEGG pathway sgv00260
Organism: Streptomyces gilvosporeus (Prokaryotes > Bacteria > Actinomycetota > Streptomyces)
Derived from the reference map by orthology, which does not show that the pathway is active here.
Class: Metabolism > Amino acid metabolism

Threonine biosynthesis, aspartate => homoserine => threonine (module M00018, complete in this genome):
1) L-Aspartate => 4-Phospho-L-aspartate. ATP + L-Aspartate <=> ADP + 4-Phospho-L-aspartate (R00480, EC 2.7.2.4). Catalysed by aspartate kinase: B1H19_22615.
2) 4-Phospho-L-aspartate => L-Aspartate 4-semialdehyde. L-Aspartate 4-semialdehyde + Orthophosphate + NADP+ <=> 4-Phospho-L-aspartate + NADPH + H+ (R02291, EC 1.2.1.11). Catalysed by aspartate-semialdehyde dehydrogenase: B1H19_15145, B1H19_22620.
3) L-Aspartate 4-semialdehyde <=> L-Homoserine. L-Homoserine + NAD+ <=> L-Aspartate 4-semialdehyde + NADH + H+ (R01773, EC 1.1.1.3). Catalysed by homoserine dehydrogenase: B1H19_27440. Alternatively: L-Homoserine + NADP+ <=> L-Aspartate 4-semialdehyde + NADPH + H+ (R01775, EC 1.1.1.3). Catalysed by homoserine dehydrogenase: B1H19_27440.
4) L-Homoserine => O-Phospho-L-homoserine. ATP + L-Homoserine <=> ADP + O-Phospho-L-homoserine (R01771, EC 2.7.1.39). Catalysed by homoserine kinase: B1H19_27450.
5) O-Phospho-L-homoserine => L-Threonine. O-Phospho-L-homoserine + H2O <=> L-Threonine + Orthophosphate (R01466, EC 4.2.3.1). Catalysed by threonine synthase: B1H19_27445, B1H19_24470, B1H19_36185.

Ectoine biosynthesis, aspartate => ectoine (module M00033, complete in this genome):
1) L-Aspartate => 4-Phospho-L-aspartate. Reaction R00480 (B1H19_22615), as in step 1 of module M00018.
2) 4-Phospho-L-aspartate => L-Aspartate 4-semialdehyde. Reaction R02291 (B1H19_15145, B1H19_22620), as in step 2 of module M00018.
3) L-Aspartate 4-semialdehyde => L-2,4-Diaminobutanoate. L-Glutamate + L-Aspartate 4-semialdehyde <=> 2-Oxoglutarate + L-2,4-Diaminobutanoate (R06977, EC 2.6.1.76). Catalysed by diaminobutyrate-2-oxoglutarate transaminase: B1H19_11420, B1H19_29615, B1H19_35580.
4) L-2,4-Diaminobutanoate => N(gamma)-Acetyldiaminobutyrate. L-2,4-Diaminobutanoate + Acetyl-CoA <=> N(gamma)-Acetyldiaminobutyrate + CoA (R06978, EC 2.3.1.178). Catalysed by L-2,4-diaminobutyric acid acetyltransferase: B1H19_11415.
5) N(gamma)-Acetyldiaminobutyrate => Ectoine. N(gamma)-Acetyldiaminobutyrate <=> H2O + Ectoine (R06979, EC 4.2.1.108). Catalysed by L-ectoine synthase: ectC (B1H19_11425).

Betaine biosynthesis, choline => betaine (module M00555, complete in this genome):
1) Choline => Betaine aldehyde. Choline + Oxygen <=> Betaine aldehyde + Hydrogen peroxide (R01022, EC 1.1.3.17). Catalysed by choline oxidase: B1H19_33965.
2) Betaine aldehyde => Betaine. Betaine aldehyde + NAD+ + H2O <=> Betaine + NADH + 2 H+ (R02565, EC 1.2.1.8). Catalysed by betaine-aldehyde dehydrogenase: B1H19_28950, B1H19_28980, B1H19_25245, B1H19_04080. Alternatively: Betaine aldehyde + NADP+ + H2O <=> Betaine + NADPH + 2 H+ (R02566, EC 1.2.1.8). Catalysed by betaine-aldehyde dehydrogenase: B1H19_28950, B1H19_28980, B1H19_25245, B1H19_04080. Alternatively: Betaine aldehyde + Oxygen + H2O <=> Betaine + Hydrogen peroxide (R08211, EC 1.1.3.17). Catalysed by choline oxidase: B1H19_33965.

Serine biosynthesis, glycerate-3P => serine (module M00020, complete in this genome):
1) 3-Phospho-D-glycerate <=> 3-Phosphonooxypyruvate. 3-Phospho-D-glycerate + NAD+ <=> 3-Phosphonooxypyruvate + NADH + H+ (R01513, EC 1.1.1.95). Catalysed by D-3-phosphoglycerate dehydrogenase / 2-oxoglutarate reductase: B1H19_34975, B1H19_28220.
2) 3-Phosphonooxypyruvate <=> O-Phospho-L-serine. O-Phospho-L-serine + 2-Oxoglutarate <=> 3-Phosphonooxypyruvate + L-Glutamate (R04173, EC 2.6.1.52). Catalysed by phosphoserine aminotransferase: B1H19_24740.
3) O-Phospho-L-serine => L-Serine. O-Phospho-L-serine + H2O <=> L-Serine + Orthophosphate (R00582, EC 3.1.3.3). Catalysed by phosphoserine phosphatase: B1H19_11130, B1H19_21635.

Glycine cleavage system (module M00621, complete in this genome):
1) Glycine + Lipoylprotein <=> [Protein]-S8-aminomethyldihydrolipoyllysine + CO2 (R03425, EC 1.4.4.2). Catalysed by glycine cleavage system P protein (glycine dehydrogenase): B1H19_07640.
2) [Protein]-S8-aminomethyldihydrolipoyllysine + Tetrahydrofolate <=> Dihydrolipoylprotein + 5,10-Methylenetetrahydrofolate + Ammonia (R04125, EC 2.1.2.10). Catalysed by glycine cleavage system T protein (aminomethyltransferase): B1H19_27975.
3) Dihydrolipoylprotein => Lipoylprotein. Dihydrolipoylprotein + NAD+ <=> Lipoylprotein + NADH + H+ (R03815, EC 1.8.1.4). Catalysed by dihydrolipoyl dehydrogenase: B1H19_12805.
4) From the substrate of step 2: Glycine + Tetrahydrofolate => Ammonia + 5,10-Methylenetetrahydrofolate. Glycine + Tetrahydrofolate + NAD+ <=> 5,10-Methylenetetrahydrofolate + Ammonia + CO2 + NADH + H+ (R01221, EC 1.4.1.27). Catalysed by glycine cleavage system P protein (glycine dehydrogenase): B1H19_07640; dihydrolipoyl dehydrogenase: B1H19_12805; glycine cleavage system T protein (aminomethyltransferase): B1H19_27975; glycine cleavage system H protein: B1H19_27970.

Cysteine biosynthesis, homocysteine + serine => cysteine (module M00338, complete in this genome):
1) L-Serine + L-Homocysteine => L-Cystathionine. L-Serine + L-Homocysteine <=> L-Cystathionine + H2O (R01290, EC 4.2.1.22). Catalysed by cystathionine beta-synthase: B1H19_17030.
2) L-Cystathionine <=> L-Cysteine. L-Cystathionine + H2O <=> L-Cysteine + Ammonia + 2-Oxobutanoate (R01001, EC 4.4.1.1). Catalysed by cystathionine gamma-lyase: B1H19_21655.

Betaine degradation, bacteria, betaine => pyruvate (module M00975, partly present):
1) Betaine => N,N-Dimethylglycine. Reaction R13016. No gene is listed for this step.
2) N,N-Dimethylglycine => Sarcosine. N,N-Dimethylglycine + Tetrahydrofolate + Oxygen <=> Sarcosine + 5,10-Methylenetetrahydrofolate + Hydrogen peroxide (R01564, EC 1.5.3.10). Catalysed by dimethylglycine oxidase: B1H19_07005.
3) Sarcosine => Glycine. Sarcosine + H2O + Oxygen <=> Glycine + Formaldehyde + Hydrogen peroxide (R00610, EC 1.5.3.1). Catalysed by sarcosine oxidase: B1H19_07000.
4) Glycine <=> L-Serine. 5,10-Methylenetetrahydrofolate + Glycine + H2O <=> Tetrahydrofolate + L-Serine (R00945, EC 2.1.2.1). Catalysed by glycine hydroxymethyltransferase: B1H19_27490, glyA (B1H19_25350), B1H19_27965.
5) L-Serine => Pyruvate. L-Serine <=> Pyruvate + Ammonia (R00220, EC 4.3.1.17, 4.3.1.19). Catalysed by L-serine dehydratase: B1H19_27960; threonine dehydratase: B1H19_25935.

Further reactions:
- L-2,4-Diaminobutanoate => 1,3-Diaminopropane. L-2,4-Diaminobutanoate <=> 1,3-Diaminopropane + CO2 (R07650, EC 4.1.1.86). Catalysed by L-2,4-diaminobutyrate decarboxylase: B1H19_11000, B1H19_11960.
- Ectoine => 5-Hydroxyectoine. Ectoine + 2-Oxoglutarate + Oxygen <=> 5-Hydroxyectoine + Succinate + CO2 (R08050, EC 1.14.11.55). Catalysed by ectoine hydroxylase: B1H19_11430.
- L-Threonine <=> Glycine. L-Threonine <=> Glycine + Acetaldehyde (R00751, EC 4.1.2.48). Catalysed by threonine aldolase: B1H19_08700.
- Sarcosine => Betaine. 2 S-Adenosyl-L-methionine + Sarcosine <=> 2 S-Adenosyl-L-homocysteine + Betaine (R10061, EC 2.1.1.157). Catalysed by sarcosine/dimethylglycine N-methyltransferase: B1H19_02410.
- Glycine <=> L-2-Amino-3-oxobutanoic acid. Acetyl-CoA + Glycine <=> CoA + L-2-Amino-3-oxobutanoic acid (R00371, EC 2.3.1.29). Catalysed by glycine C-acetyltransferase: B1H19_07145.
- Aminoacetone => Methylglyoxal. Aminoacetone + H2O + Oxygen <=> Methylglyoxal + Ammonia + Hydrogen peroxide (R02529, EC 1.4.3.21, 1.4.3.4). Catalysed by monoamine oxidase: B1H19_33630, B1H19_30215, B1H19_30225; primary-amine oxidase: B1H19_10410.
- Glycine <=> L-Allothreonine. L-Allothreonine <=> Glycine + Acetaldehyde (R06171, EC 4.1.2.48). Catalysed by threonine aldolase: B1H19_08700.
- Glycine => N,N-Dimethylglycine. 2 S-Adenosyl-L-methionine + Glycine <=> 2 S-Adenosyl-L-homocysteine + N,N-Dimethylglycine (R10060, EC 2.1.1.156). Catalysed by glycine/sarcosine N-methyltransferase: B1H19_33065.
- L-Threonine => 2-Oxobutanoate. L-Threonine <=> 2-Oxobutanoate + Ammonia (R00996, EC 4.3.1.19). Catalysed by threonine dehydratase: B1H19_25935.
- L-Threonine => L-2-Amino-3-oxobutanoic acid. L-Threonine + NAD+ <=> L-2-Amino-3-oxobutanoic acid + NADH + H+ (R01465, EC 1.1.1.103). Catalysed by threonine 3-dehydrogenase: B1H19_07150.
- L-Serine <=> D-Serine (R00589, EC 5.1.1.10). Catalysed by amino-acid racemase: B1H19_02115.
- L-Serine => L-Cysteine. L-Serine + Hydrogen sulfide <=> L-Cysteine + H2O (R00891, EC 4.2.1.22). Catalysed by cystathionine beta-synthase: B1H19_17030.
- L-Serine => Phosphatidylserine. CDP-diacylglycerol + L-Serine <=> CMP + Phosphatidylserine (R01800, EC 2.7.8.8). Catalysed by CDP-diacylglycerol---serine O-phosphatidyltransferase: B1H19_32440.
- L-Serine => L-Tryptophan. L-Serine + Indoleglycerol phosphate <=> L-Tryptophan + D-Glyceraldehyde 3-phosphate + H2O (R02722, EC 4.2.1.20). Catalysed by tryptophan synthase alpha chain: B1H19_12070; tryptophan synthase beta chain: B1H19_12075.
- D-Glycerate => 2-Phospho-D-glycerate. D-Glycerate + ATP <=> 2-Phospho-D-glycerate + ADP (R08572, EC 2.7.1.165). Catalysed by glycerate 2-kinase: B1H19_32435.
- 2-Phospho-D-glycerate <=> 3-Phospho-D-glycerate (R01518, EC 5.4.2.11). Catalysed by 2,3-bisphosphoglycerate-dependent phosphoglycerate mutase: B1H19_24270.

Modules complete in this genome:
- Serine biosynthesis, glycerate-3P => serine (M00020)
- Ectoine biosynthesis, aspartate => ectoine (M00033)
- Cysteine biosynthesis, homocysteine + serine => cysteine (M00338)
- Threonine biosynthesis, aspartate => homoserine => threonine (M00018)
- Betaine biosynthesis, choline => betaine (M00555)
- Glycine cleavage system (M00621)
